Gout or Kelley-Seegmiller Syndrome (SMP0120489, PW121743)

Organism: Mus musculus
Category: Metabolite Pathway / Disease

Description:
Gout, also called Kelley-Seegmiller syndrome, is a condition that is hereditary and causes an excess in the production of uric acid in the body. It is caused by a deficiency of the enzyme hypoxanthine-guanine phosphoribosyltransferase. When working properly, this enzyme works to restore purines. These purines are salvaged from degraded DNA and are used towards purine synthesis. When uric acid builds up as it is being overproduced, needle-like crystals are formed and can provoke sudden attacks of pain in the joints, the big toe and in other places around the body. Unlike Lesch-Nyhan syndrome, this condition does not present neurological conditions and can be treated with medication.

Reactions and transport:
1. Adenosine triphosphate + Guanosine diphosphate <=> Adenosine diphosphate + Guanosine triphosphate; enzyme: Thioredoxin domain-containing protein 3 (Nme8); EC 2.7.4.6; in Cytoplasm
2. Guanosine triphosphate + Water => Guanosine diphosphate + Phosphate; EC 3.6.1.5; in Cell Membrane
3. Adenosine monophosphate + Adenosine triphosphate => 2 Adenosine diphosphate; in Cytoplasm
4. Water + Guanosine diphosphate => Phosphate + Guanosine monophosphate; in Endoplasmic Reticulum Membrane
5. Guanosine monophosphate + Adenosine triphosphate <=> Adenosine diphosphate + Guanosine diphosphate; EC 2.7.4.8; in Cytoplasm
6. Guanosine monophosphate + Pyrophosphate <=> Phosphoribosyl pyrophosphate + Guanine; enzyme: Hypoxanthine-guanine phosphoribosyltransferase, Adenine phosphoribosyltransferase; EC 2.4.2.7; in Cytoplasm
7. Water + Guanine => Ammonia + Xanthine; enzyme: Guanine deaminase; EC 3.5.4.3; in Cytoplasm
8. Xanthine + Water + NAD => NADH + Uric acid; enzyme: Xanthine dehydrogenase/oxidase (Xdh); in Peroxisome
9. Guanosine monophosphate + Water => Guanosine + Phosphoric acid; enzyme: Cytosolic purine 5'-nucleotidase; EC 3.1.3.5; in Cytoplasm
10. Guanosine + Phosphate <=> Ribose 1-phosphate + Guanine; enzyme: Purine nucleoside phosphorylase; EC 2.4.2.1; in Cytoplasm
11. Water + Diguanosine tetraphosphate => Guanosine monophosphate + Guanosine triphosphate; EC 3.6.1.17; in Cytoplasm
12. Adenosine triphosphate => cAMP + Pyrophosphate; in Cytoplasm
13. Water + cAMP => Adenosine monophosphate; enzyme: cAMP-specific 3',5'-cyclic phosphodiesterase 4D (Pde4d); EC 3.1.4.53; in Cytoplasm
14. Water + Adenosine => Inosine + Ammonia; EC 3.5.4.4; in Cytoplasm
15. Inosine + Phosphate <=> Ribose 1-phosphate + Hypoxanthine; enzyme: Purine nucleoside phosphorylase; EC 2.4.2.1; in Cytoplasm
16. Hypoxanthine + Oxygen + Water => Xanthine + Hydrogen peroxide; enzyme: Xanthine dehydrogenase/oxidase (Xdh); in Peroxisome
17. Adenosine + Phosphate <=> Ribose 1-phosphate + Adenine; enzyme: Purine nucleoside phosphorylase; EC 2.4.2.1; in Cytoplasm
18. Adenosine monophosphate + Water <=> Inosinic acid + Ammonia; enzyme: AMP deaminase 1; EC 3.5.4.6; in Cytoplasm
19. L-Aspartic acid + Inosinic acid + Guanosine triphosphate <=> Adenylsuccinic acid + Phosphate + Guanosine diphosphate; enzyme: Adenylosuccinate synthetase isozyme 2 (Adss1); EC 6.3.4.4; in Cytoplasm
20. Adenylsuccinic acid <=> Fumaric acid + Adenosine monophosphate; enzyme: Adenylosuccinate lyase (Adsl); EC 4.3.2.2; in Cytoplasm
21. Inosinic acid + Water <=> Phosphoribosyl formamidocarboxamide; enzyme: Bifunctional purine biosynthesis protein PURH (Atic); in Cytoplasm
22. Inosinic acid + Ammonia + NADP <=> Guanosine monophosphate + NADPH; enzyme: GMP reductase 1; EC 1.7.1.7; in Cytoplasm
23. Inosinic acid + Water + NAD => NADH + Xanthylic acid; enzyme: Inosine-5'-monophosphate dehydrogenase 1; EC 1.1.1.205; in Cytoplasm
24. Water + Xanthylic acid => Xanthosine + Phosphate; enzyme: Cytosolic purine 5'-nucleotidase; EC 3.1.3.5; in Cytoplasm
25. Xanthosine + Phosphate <=> Ribose 1-phosphate + Xanthine; enzyme: Purine nucleoside phosphorylase; EC 2.4.2.1; in Cytoplasm
26. Adenosine triphosphate + Ammonia + Xanthylic acid => Adenosine monophosphate + Guanosine monophosphate + Pyrophosphate; enzyme: GMP synthase [glutamine-hydrolyzing] (Gmps); EC 6.3.5.2; in Cytoplasm
27. Xanthylic acid + Pyrophosphate <=> Phosphoribosyl pyrophosphate + Xanthine; enzyme: Hypoxanthine-guanine phosphoribosyltransferase; EC 2.4.2.8; in Cytoplasm
28. Inosinic acid + Water => Inosine + Phosphate; enzyme: Cytosolic purine 5'-nucleotidase; EC 3.1.3.5; in Cytoplasm
29. Inosinic acid + Pyrophosphate <=> Hypoxanthine + Phosphoribosyl pyrophosphate; enzyme: Hypoxanthine-guanine phosphoribosyltransferase; EC 2.4.2.8; in Cytoplasm
30. Adenosine monophosphate + Pyrophosphate <=> Phosphoribosyl pyrophosphate + Adenine; enzyme: Adenine phosphoribosyltransferase; EC 2.4.2.7; in Cytoplasm
31. Water + Adenosine diphosphate <=> Adenosine monophosphate + Phosphoric acid; in Endoplasmic Reticulum Membrane
32. Adenosine triphosphate + Water => Adenosine diphosphate + Phosphoric acid; enzyme: Peroxisome assembly factor 2 (Pex6); EC 3.6.1.3; in Peroxisome
33. Deoxyadenosine monophosphate + Water <=> Deoxyadenosine + Phosphoric acid; enzyme: Cytosolic purine 5'-nucleotidase; EC 3.1.3.5; in Cytoplasm
34. Deoxyadenosine + Phosphate <=> Deoxyribose 1-phosphate + Adenine; enzyme: Purine nucleoside phosphorylase; EC 2.4.2.1; in Cytoplasm
35. Deoxyadenosine + Water <=> Deoxyinosine + Ammonia; EC 3.5.4.4; in Cytoplasm
36. Deoxyinosine + Phosphate <=> Deoxyribose 1-phosphate + Hypoxanthine; enzyme: Purine nucleoside phosphorylase; EC 2.4.2.1; in Cytoplasm
37. Deoxyadenosine monophosphate + Adenosine triphosphate <=> Adenosine diphosphate + dADP; in Cytoplasm
38. dADP + Thioredoxin, mitochondrial (Txn2) + Water <=> Adenosine diphosphate + Thioredoxin, mitochondrial (Txn2); enzyme: Ribonucleoside-diphosphate reductase 1 (Rrm2b, Rrm1); EC 1.17.4.1; in Cytosol
39. dADP + Phosphate => Deoxyadenosine triphosphate + Water; in Endoplasmic Reticulum
40. Adenosine triphosphate + dADP <=> Deoxyadenosine triphosphate + Adenosine diphosphate; enzyme: Thioredoxin domain-containing protein 3 (Nme8); EC 2.7.4.6; in Cytoplasm
41. Guanosine triphosphate => Guanosine 2',3'-cyclic phosphate + Pyrophosphate; enzyme: Guanylate cyclase; EC 4.6.1.2; in Cytoplasm
42. Water + Guanosine 2',3'-cyclic phosphate => Guanosine monophosphate; enzyme: cAMP and cAMP-inhibited cGMP 3',5'-cyclic phosphodiesterase 10A (Pde6a); in Cytoplasm
43. Glycine + 5-Phosphoribosylamine + Adenosine triphosphate => Adenosine diphosphate + Phosphate + Glycineamideribotide; enzyme: Trifunctional purine biosynthetic protein adenosine-3 (Gart); in Cytoplasm
44. 10-Formyltetrahydrofolate + Glycineamideribotide => 5'-Phosphoribosyl-N-formylglycinamide + Tetrahydrofolic acid; enzyme: Trifunctional purine biosynthetic protein adenosine-3 (Gart); in Cytoplasm
45. Adenosine diphosphate ribose + Water => Adenosine monophosphate + D-Ribose 5-phosphate; enzyme: ADP-sugar pyrophosphatase; in Cytoplasm
46. Adenosine triphosphate + D-Ribose 5-phosphate <=> Adenosine monophosphate + Phosphoribosyl pyrophosphate; enzyme: Ribose-phosphate pyrophosphokinase 3 (Prpsap1); EC 2.7.6.1; in Cytoplasm
47. L-Aspartic acid + 5-amino-1-(5-phospho-D-ribosyl)imidazole-4-carboxylate + Adenosine triphosphate <=> SAICAR + Adenosine diphosphate + Phosphoric acid; enzyme: Multifunctional protein ADE2 (Paics); in Cytoplasm
48. SAICAR <=> Fumaric acid + AICAR; enzyme: Adenylosuccinate lyase (Adsl); EC 4.3.2.2; in Cytoplasm
49. AICAR + Pyrophosphate <=> 5-Aminoimidazole-4-carboxamide + Phosphoribosyl pyrophosphate; enzyme: Adenine phosphoribosyltransferase; EC 2.4.2.7; in Cytoplasm
50. AICAR + 10-Formyltetrahydrofolate <=> Tetrahydrofolic acid + Phosphoribosyl formamidocarboxamide; enzyme: Bifunctional purine biosynthesis protein PURH (Atic); in Cytoplasm
51. 5-amino-1-(5-phospho-D-ribosyl)imidazole-4-carboxylate <=> 5-Aminoimidazole ribonucleotide + Carbon dioxide; enzyme: Multifunctional protein ADE2 (Paics); in Cytoplasm
52. Water + Guanosine triphosphate => Guanosine monophosphate + Pyrophosphate; enzyme: Inosine triphosphate pyrophosphatase; EC 3.6.1.19; in Cytoplasm
53. Water + Adenosine triphosphate + 5'-Phosphoribosyl-N-formylglycinamide + L-Glutamine => L-Glutamic acid + Adenosine diphosphate + Phosphoric acid + Phosphoribosylformylglycineamidine; enzyme: Phosphoribosylformylglycinamidine synthase (Pfas); EC 6.3.5.3; in Cytoplasm
54. Adenosine triphosphate + Phosphoribosylformylglycineamidine => Phosphate + Adenosine diphosphate + 5-Aminoimidazole ribonucleotide; enzyme: Trifunctional purine biosynthetic protein adenosine-3 (Gart); in Cytosol
55. 5-Phosphoribosylamine + L-Glutamic acid + Pyrophosphate <=> Water + Phosphoribosyl pyrophosphate + L-Glutamine; enzyme: Amidophosphoribosyltransferase (Ppat); EC 2.4.2.14; in Cytoplasm
56. dGDP + Thioredoxin, mitochondrial (Txn2) + Water <=> Guanosine diphosphate + Thioredoxin, mitochondrial (Txn2); enzyme: Ribonucleoside-diphosphate reductase 1 (Rrm2b, Rrm1); EC 1.17.4.1; in Cytosol
57. Adenosine triphosphate + dGDP => dGTP + Adenosine diphosphate; enzyme: Thioredoxin domain-containing protein 3 (Nme8); EC 2.7.4.6; in Cytoplasm
58. Adenosine triphosphate + Deoxyguanosine <=> Adenosine diphosphate + 2'-Deoxyguanosine 5'-monophosphate; enzyme: Deoxyguanosine kinase; EC 2.7.1.113; in Mitochondrion
59. 2'-Deoxyguanosine 5'-monophosphate + Adenosine triphosphate <=> Adenosine diphosphate + dGDP; EC 2.7.4.8; in Cytoplasm
60. 2'-Deoxyguanosine 5'-monophosphate + Water <=> Deoxyguanosine + Phosphate; enzyme: Cytosolic purine 5'-nucleotidase; EC 3.1.3.5; in Cytoplasm
61. Deoxyguanosine + Phosphate <=> Deoxyribose 1-phosphate + Guanine; enzyme: Purine nucleoside phosphorylase; EC 2.4.2.1; in Cytoplasm
62. Water + Inosine triphosphate => Inosinic acid + Pyrophosphate; enzyme: Inosine triphosphate pyrophosphatase; EC 3.6.1.19; in Cytoplasm
63. IDP + Adenosine triphosphate <=> Inosine triphosphate + Adenosine diphosphate; enzyme: Thioredoxin domain-containing protein 3 (Nme8); EC 2.7.4.6; in Cytoplasm
64. Water + Inosine triphosphate => IDP + Phosphate; EC 3.6.1.5; in Cytoplasm
65. IDP + Water => Inosinic acid + Phosphate; EC 3.6.1.5; in Cytoplasm

Linked pathways:
Pentose Phosphate Pathway (SMP0000031) via Phosphoribosyl pyrophosphate

Proteins:
Trifunctional purine biosynthetic protein adenosine-3 (Gart, Q64737); Rod cGMP-specific 3',5'-cyclic phosphodiesterase subunit alpha (Pde6a, P27664); Thioredoxin, mitochondrial (Txn2, P97493); Adenylosuccinate synthetase isozyme 1 (Adss1, P28650); Peroxisome assembly factor 2 (Pex6, Q99LC9); Adenylosuccinate lyase (Adsl, P54822); Bifunctional purine biosynthesis protein PURH (Atic, Q9CWJ9); Phosphoribosylformylglycinamidine synthase (Pfas, Q5SUR0); Multifunctional protein ADE2 (Paics, Q9DCL9); Ribonucleoside-diphosphate reductase subunit M2 B (Rrm2b, Q6PEE3); Ribonucleoside-diphosphate reductase large subunit (Rrm1, P07742); Phosphoribosyl pyrophosphate synthase-associated protein 1 (Prpsap1, Q9D0M1); Thioredoxin domain-containing protein 3 (Nme8, Q715T0); Amidophosphoribosyltransferase (Ppat, Q8CIH9); GMP synthase [glutamine-hydrolyzing] (Gmps, Q3THK7); cAMP-specific 3',5'-cyclic phosphodiesterase 4D (Pde4d, Q01063); Xanthine dehydrogenase/oxidase (Xdh, Q00519)

Metabolites:
10-Formyltetrahydrofolate; 2'-Deoxyguanosine 5'-monophosphate; 5'-Phosphoribosyl-N-formylglycinamide; 5-Aminoimidazole ribonucleotide; 5-Aminoimidazole-4-carboxamide; 5-Phosphoribosylamine; 5-amino-1-(5-phospho-D-ribosyl)imidazole-4-carboxylate; AICAR; Adenine; Adenosine; Adenosine diphosphate; Adenosine diphosphate ribose; Adenosine monophosphate; Adenosine triphosphate; Adenylsuccinic acid; Ammonia; Carbon dioxide; D-Ribose 5-phosphate; Deoxyadenosine; Deoxyadenosine monophosphate; Deoxyadenosine triphosphate; Deoxyguanosine; Deoxyinosine; Deoxyribose 1-phosphate; Diguanosine tetraphosphate; Fumaric acid; Glycine; Glycineamideribotide; Guanine; Guanosine; Guanosine 2',3'-cyclic phosphate; Guanosine diphosphate; Guanosine monophosphate; Guanosine triphosphate; Hydrogen peroxide; Hypoxanthine; IDP; Inosine; Inosine triphosphate; Inosinic acid; L-Aspartic acid; L-Glutamic acid; L-Glutamine; NAD; NADH; NADP; NADPH; Oxygen; Phosphate; Phosphoribosyl formamidocarboxamide; Phosphoribosyl pyrophosphate; Phosphoribosylformylglycineamidine; Phosphoric acid; Pyrophosphate; Ribose 1-phosphate; SAICAR; Tetrahydrofolic acid; Uric acid; Water; Xanthine; Xanthosine; Xanthylic acid; cAMP; dADP; dGDP; dGTP

References:
PMID 9651092, PMID 16141072, PMID 15489334, PMID 21183079, PMID 10453732, PMID 9457681, PMID 10369669, PMID 10506756, PMID 15122917, PMID 19468303